Tetrahydrofolate interconversion in [Actinobacillus] rossii

Class: One-carbon metabolism. Proteins placed by automatic annotation (unreviewed entries).

Member: glycine hydroxymethyltransferase (EC 2.1.2.1). Genes: glyA (NCTC10801_01871, A0A380TWI3)
  (6R)-5,10-methylene-5,6,7,8-tetrahydrofolate + glycine + H2O = (6S)-5,6,7,8-tetrahydrofolate + L-serine [RHEA:15481]
Member: methylenetetrahydrofolate reductase (NADH) (EC 1.5.1.54); methylenetetrahydrofolate reductase [NAD(P)H] (EC 1.5.1.20). Genes: metF (NCTC10801_02318, A0A380U1E4)
  (6S)-5-methyl-5,6,7,8-tetrahydrofolate + NAD(+) = (6R)-5,10-methylene-5,6,7,8-tetrahydrofolate + NADH + H(+) [RHEA:19821]
Member: methylenetetrahydrofolate dehydrogenase (NADP(+)) (EC 1.5.1.5); methenyltetrahydrofolate cyclohydrolase (EC 3.5.4.9). Genes: folD (NCTC10801_01163, A0A380TQ48)
  (6R)-5,10-methylene-5,6,7,8-tetrahydrofolate + NADP(+) = (6R)-5,10-methenyltetrahydrofolate + NADPH [RHEA:22812]
  (6R)-5,10-methenyltetrahydrofolate + H2O = (6R)-10-formyltetrahydrofolate + H(+) [RHEA:23700]
